Organism: Solanum tuberosum
Source: MapMan bin assignment (Mercator4 v7, UniTato)

Genes assigned to this bin (1):
- Soltu.DM.01G044160

MapMan bin: 22 > 8 > 2 > 4
Identifier: 22.8.2.4
Parent bin: Vesicle trafficking > vesicle target membrane fusion > regulation
